Organism: Streptomyces wuyuanensis. Proteins placed by automatic annotation (unreviewed entries).

Member: 5-amino-6-(D-ribitylamino)uracil--L-tyrosine 4-hydroxyphenyl transferase (EC 2.5.1.147); 7,8-didemethyl-8-hydroxy-5-deazariboflavin synthase (EC 4.3.1.32). Genes: SAMN05444921_115167 (A0A1G9XAG0)
  5-amino-6-(D-ribitylamino)uracil + L-tyrosine + S-adenosyl-L-methionine = 5-amino-5-(4-hydroxybenzyl)-6-(D-ribitylimino)-5,6-dihydrouracil + 2-iminoacetate + 5'-deoxyadenosine + L-methionine + H(+) [RHEA:55200]
  5-amino-5-(4-hydroxybenzyl)-6-(D-ribitylimino)-5,6-dihydrouracil + S-adenosyl-L-methionine = 7,8-didemethyl-8-hydroxy-5-deazariboflavin + 5'-deoxyadenosine + L-methionine + NH4(+) + H(+) [RHEA:55204]

Pathway: coenzyme F0 biosynthesis (cofactor biosynthesis) in Streptomyces wuyuanensis.
